One subsystem of EMBL GEMs Leadbetterella byssophila DSM 17132, a genome-scale metabolic model of Leadbetterella byssophila DSM 17132: 9 reactions and 5 genes.
The model file names no subsystems; reactions are grouped by the subsystem or pathway that their identifiers have in BiGG, VMH, KEGG or MetaCyc, so a group may be only a fragment of its pathway.

1. Agmatine deaminase, EC 3.5.3.12
   Agmatine + H2O → H+ + Ammonium + N-Carbamoylputrescine  (cytosol)
   Genes: WP_013407951.1

2. N-carbamoylputrescine amidohydrolase
   2 H+ + 2 H2O + N-Carbamoylputrescine → Bicarbonate + Ammonium + Putrescine  (cytosol)
   Genes: WP_013408304.1

3. Allantoinase, EC 3.5.2.5
   Allantoin + H2O → Allantoate + H+  (cytosol)
   Genes: WP_013407988.1

4. GLYCL 2, EC 2.1.2.10
   CO2 + 5,10-Methylenetetrahydrofolate + Nicotinamide adenine dinucleotide - reduced + Ammonium → Glycine + Nicotinamide adenine dinucleotide + 5,6,7,8-Tetrahydrofolate  (cytosol)
   Genes: WP_013409252.1

5. Carboxylic acid dissociation
   CO2 + H2O ⇌ Carbonic acid  (cytosol)
   Genes: WP_013408680.1

6. Nitrate reductase (Ubiquinol-8)
   Ubiquinol-8 [cytosol] + Nitrate [periplasm] → Ubiquinone-8 [cytosol] + H2O [periplasm] + Nitrite [periplasm]

7. Nitrite Reductase (Ubiquinole-8, periplasm)
   3 Ubiquinol-8 [cytosol] + 2 H+ [periplasm] + Nitrite [periplasm] → 3 Ubiquinone-8 [cytosol] + 2 H2O [periplasm] + Ammonium [periplasm]

8. Nitrite Reductase (Menaquinole-8, periplasm)
   3 Menaquinol 8 [cytosol] + 2 H+ [periplasm] + Nitrite [periplasm] → 3 Menaquinone 8 [cytosol] + 2 H2O [periplasm] + Ammonium [periplasm]

9. Ureidoglycolate hydrolase, EC 3.5.3.19
   2 H+ + H2O + (-)-Ureidoglycolate → CO2 + Glyoxylate + 2 Ammonium  (cytosol)

Genes: WP_013407951.1, WP_013407988.1, WP_013408304.1, WP_013409252.1, WP_013408680.1

Subsystem: Nitrogen metabolism